A KEGG organism pathway
Organism: Tamlana sp. s12 (Prokaryotes > Bacteria > Bacteroidota > Tamlana)
Genes are placed on KEGG's reference pathway by orthology. The organism may not use every step.

## Genes
  JJL45_07775: long-chain fatty acid--CoA ligase [K01897; EC 6.2.1.3]
  JJL45_04855: mevalonate kinase [K00869; EC 2.7.1.36]
  JJL45_12925: NADP-dependent isocitrate dehydrogenase [K00031; EC 1.1.1.42]
  JJL45_08495: hydroxymethylglutaryl-CoA lyase [K01640; EC 4.1.3.4]
  JJL45_02835: superoxide dismutase family protein [K04565; EC 1.15.1.1]
  JJL45_02445: superoxide dismutase [K04564; EC 1.15.1.1]

The pathway described above: Peroxisome - Tamlana sp. s12
KEGG pathway tay04146
Class: Cellular Processes > Transport and catabolism
